Galactosylcyclitol biosynthesis

Organism: Hordeum vulgare
Source: Plant Reactome R-HVU-1119341; GO: carbohydrate derivative biosynthetic process (GO:1901137)

Inferred computationally, by protein orthology, from the curated rice pathway; names of forms and residue numbers follow that pathway's proteins.

Parent pathway: Secondary metabolism

Steps (the source gives no order):

Step 1: D-ononitol+galactinol->D-galactosylononitol+myo-inositol
D-ononitol + galactinol => D-galactosylononitol + myo-inositol
Takes place in: cytosol
Where:
  galactinol = alpha-D-galactosyl-(1->3)-1D-myo-inositol

Step 2: D-pinitol+galactinol->galactopinitol A+myo-inositol
D-pinitol + galactinol => galactopinitol A + myo-inositol
Takes place in: cytosol
Catalyst: galactosyltransferase family, hexosyltransferase activity (EC 2.4.1)
Where:
  galactosyltransferase family = any of LOC123410558, LOC123401293, LOC123395677, HORVU.MOREX.r3.5HG0485940, LOC123410184

Genes (5): HORVU.MOREX.r3.5HG0485940, LOC123395677, LOC123401293, LOC123410184, LOC123410558